Organism: Protomyces lactucae-debilis. Proteins placed by automatic annotation (unreviewed entries).

Sub-pathway: acetoacetate from (S)-3-hydroxy-3-methylglutaryl-CoA
Step 1 of 1: hydroxymethylglutaryl-CoA lyase (EC 4.1.3.4). Genes: BCR37DRAFT_379602 (A0A1Y2FFA1)
  (3S)-3-hydroxy-3-methylglutaryl-CoA = acetoacetate + acetyl-CoA [RHEA:24404]

Pathway: (S)-3-hydroxy-3-methylglutaryl-CoA degradation (metabolic intermediate metabolism) in Protomyces lactucae-debilis.
